EMBL GEMs Pseudooctadecabacter jejudonensis CECT 8397: Glycolysis / Gluconeogenesis
Organism: Pseudooctadecabacter jejudonensis CECT 8397
20 reactions and 24 genes.
The model file names no subsystems; reactions are grouped by the subsystem or pathway that their identifiers have in BiGG, VMH, KEGG or MetaCyc, so a group may be only a fragment of its pathway.

reaction | equation | compartment | EC | gene rule | PMID
ENO: Enolase | D-Glycerate 2-phosphate <-> H2O + Phosphoenolpyruvate | cytosol | 4.2.1.11 | WP_085862989.1 | -
PYK: Pyruvate kinase | ADP + H+ + Phosphoenolpyruvate -> ATP + Pyruvate | cytosol | 2.7.1.40 | WP_085865233.1 or WP_085865554.1 | -
POR_syn: Pyruvate-ferredoxin oxidoreductase | CoA + Pyruvate + 2 Oxidized ferredoxin -> Acetyl-CoA + CO2 + H+ + 2 Reduced ferredoxin | cytosol | 1.2.7.1, 1.2.7.11 | - | -
FBA: Fructose-bisphosphate aldolase | D-Fructose 1,6-bisphosphate <-> Dihydroxyacetone phosphate + Glyceraldehyde 3-phosphate | cytosol | 4.1.2.13 | WP_085864683.1 or WP_085865641.1 | -
TPI: Triose-phosphate isomerase | Dihydroxyacetone phosphate <-> Glyceraldehyde 3-phosphate | cytosol | 5.3.1.1 | WP_085862593.1 or WP_085865642.1 | -
GAPD: Glyceraldehyde-3-phosphate dehydrogenase | Glyceraldehyde 3-phosphate + NAD+ + Phosphate <-> 3-Phospho-D-glyceroyl phosphate + H+ + NADH | cytosol | 1.2.1.59 | WP_085862654.1 or WP_085862655.1 | -
GAPDi_nadp: Glyceraldehyde-3-phosphate dehydrogenase (NAD(P)+) (phosphorylating) | 3-Phospho-D-glyceroyl phosphate + H+ + NADPH -> Glyceraldehyde 3-phosphate + NADP+ + Phosphate | cytosol | 1.2.1.59 | WP_085862655.1 | -
PGK: Phosphoglycerate kinase | 3-Phospho-D-glycerate + ATP <-> 3-Phospho-D-glyceroyl phosphate + ADP | cytosol | 2.7.2.3 | WP_085865642.1 | -
FBP: Fructose-bisphosphatase | D-Fructose 1,6-bisphosphate + H2O -> D-Fructose 6-phosphate + Phosphate | cytosol | 3.1.3.11 | WP_085864434.1 | -
G6PI3: Glucose 6 phosphate isomerase | Beta D glucose 6 phosphate <-> D-Fructose 6-phosphate | cytosol | 5.3.1.9 | WP_085862774.1 | -
PGI: Glucose-6-phosphate isomerase | D-Glucose 6-phosphate <-> D-Fructose 6-phosphate | cytosol | 5.3.1.9 | WP_085862774.1 | -
GCCc: Glycine-cleavage complex | NAD+ + Dihydrolipolprotein -> H+ + NADH + Lipoylprotein | cytosol | 1.8.1.4 | WP_085863613.1 | -
HEX1: Hexokinase (D-glucose:ATP) | ATP + D-Glucose -> ADP + D-Glucose 6-phosphate + H+ | cytosol | 2.7.1.2 | WP_085862788.1 or WP_085863484.1 or WP_085865379.1 | -
PEPCK_re: PEPCK re | GTP + Oxaloacetate -> CO2 + GDP + Phosphoenolpyruvate | cytosol | 4.1.1.32 | WP_085863716.1 | -
PGM: Phosphoglycerate mutase | D-Glycerate 2-phosphate <-> 3-Phospho-D-glycerate | cytosol | 5.4.2.12 | WP_085862608.1 or WP_085863397.1 or WP_085863853.1 | -
GLBRAN2: 1,4-alpha-glucan branching enzyme (glycogen -> bglycogen) | Glycogen -> Branching glycogen | cytosol | 2.4.1.18 | WP_085864363.1 | -
GLDBRAN2: Glycogen debranching enzyme (bglycogen -> glycogen) | Branching glycogen -> Glycogen | cytosol | 2.4.1.18 | WP_085864360.1 | -
GLCP: Glycogen phosphorylase | Glycogen + Phosphate -> D-Glucose 1-phosphate | cytosol | - | WP_085864363.1 | -
GLGC: Glucose-1-phosphate adenylyltransferase | ATP + D-Glucose 1-phosphate + H+ -> ADPglucose + Diphosphate | cytosol | 2.7.7.27 | WP_085864089.1 or WP_085864362.1 | -
GLCS1: Glycogen synthase (ADPGlc) | ADPglucose -> ADP + Glycogen + H+ | cytosol | 2.4.1.21 | WP_085864361.1 | -